Protoheme biosynthesis in Bipolaris maydis ATCC 48331

Class: Porphyrin-containing compound metabolism. Proteins placed by automatic annotation (unreviewed entries).

Sub-pathway: protoheme from protoporphyrin-IX
Step 1 of 1: protoporphyrin ferrochelatase (EC 4.98.1.1). Genes: COCC4DRAFT_84884 (N4WZH6)
  heme b + 2 H(+) = protoporphyrin IX + Fe(2+) [RHEA:22584]
